MapMan bin: Protein homeostasis > autophagy > nucleation complexes
Species: Acer truncatum
Database: MapMan bin assignment (PLAZA 5.0)
Identifier: 19.3.2
Parent bin: Protein homeostasis > autophagy
Child terms with annotated genes: Protein homeostasis > autophagy > nucleation complexes > phosphatidylinositol 3-kinase component VPS34/PI3K (3); Protein homeostasis > autophagy > nucleation complexes > regulatory component VPS30/ATG6 (1); Protein homeostasis > autophagy > nucleation complexes > auxiliary ATG6-stability component TRAF1 (1); Protein homeostasis > autophagy > nucleation complexes > regulatory kinase component VPS15 (1); Protein homeostasis > autophagy > nucleation complexes > complex-I component ATG14 (1); Protein homeostasis > autophagy > nucleation complexes > complex-II component VPS38/UVRAG (1)

Protein homeostasis > autophagy > nucleation complexes > phosphatidylinositol 3-kinase component VPS34/PI3K (3):
Atru.chr11.2050 Atru.chr11.2051 Atru.chr13.1904

Protein homeostasis > autophagy > nucleation complexes > regulatory component VPS30/ATG6 (1):
- Atru.chr5.659

Protein homeostasis > autophagy > nucleation complexes > auxiliary ATG6-stability component TRAF1 (1):
Atru.chr4.2182

Protein homeostasis > autophagy > nucleation complexes > regulatory kinase component VPS15 (1):
- Atru.chr7.1477

Protein homeostasis > autophagy > nucleation complexes > complex-I component ATG14 (1):
- Atru.chr13.1295

Protein homeostasis > autophagy > nucleation complexes > complex-II component VPS38/UVRAG (1):
- Atru.chr4.1674
